Oxidative phosphorylation - Subdoligranulum variabile
KEGG pathway svj00190
Organism: Subdoligranulum variabile (Prokaryotes > Bacteria > Clostridia > Subdoligranulum)
Derived from the reference map by orthology, which does not show that the pathway is active here.
Class: Metabolism > Energy metabolism

Reactions:
Ubiquinone + NADH + H+ => Ubiquinol + NAD+. Ubiquinone + NADH + H+ + 4 H+ <=> Ubiquinol + NAD+ + 4 H+ (R11945, EC 7.1.1.2). Catalysed by NADH-quinone oxidoreductase subunit G: NQ490_01545.

Other genes on the map:
atpA (NQ490_00295): F0F1 ATP synthase subunit alpha [K02111; EC 7.1.2.2, 7.2.2.1]
atpA (NQ490_10230): F0F1 ATP synthase subunit alpha [K02111; EC 7.1.2.2, 7.2.2.1]
atpD (NQ490_00285): F0F1 ATP synthase subunit beta [K02112; EC 7.1.2.2, 7.2.2.1]
atpD (NQ490_10240): F0F1 ATP synthase subunit beta [K02112; EC 7.1.2.2, 7.2.2.1]
atpG (NQ490_00290): ATP synthase F1 subunit gamma [K02115]
atpE (NQ490_00310): ATP synthase F0 subunit C [K02110]
atpE (NQ490_10220): ATP synthase F0 subunit C [K02110]
